Pathway: RNA degradation - Neisseria lisongii
KEGG pathway nls03018
Organism: Neisseria lisongii (Prokaryotes > Bacteria > Betaproteobacteria > Neisseria)
Projected from a reference pathway through KEGG orthologs, so not all of it need apply to this organism.
Class: Genetic Information Processing > Folding, sorting and degradation

Genes
PJU73_05535: RNA pyrophosphohydrolase [K08311; EC 3.6.1.-]
PJU73_07530: Rne/Rng family ribonuclease [K08300; EC 3.1.26.12]
eno (PJU73_03875): phosphopyruvate hydratase [K01689; EC 4.2.1.11]
pnp (PJU73_01500): polyribonucleotide nucleotidyltransferase [K00962; EC 2.7.7.8]
PJU73_06335: DEAD/DEAH box helicase [K11927; EC 5.6.2.7]
rnr (PJU73_05510): ribonuclease R [K12573; EC 3.1.13.1]
recQ (PJU73_08090): DNA helicase RecQ [K03654; EC 5.6.2.4]
rho (PJU73_02140): transcription termination factor Rho [K03628]
dnaK (PJU73_00565): molecular chaperone DnaK [K04043]
groL (PJU73_09405): chaperonin GroEL [K04077; EC 5.6.1.7]
hfq (PJU73_04500): RNA chaperone Hfq [K03666]
ppk1 (PJU73_09120): polyphosphate kinase 1 [K00937; EC 2.7.4.1]
ppk2 (PJU73_00420): polyphosphate kinase 2 [K22468; EC 2.7.4.34]
PJU73_01695: polynucleotide adenylyltransferase PcnB [K00970; EC 2.7.7.19]
